Pyridoxine 5'-phosphate biosynthesis in Desulfurispira natronophila

Class: Cofactor biosynthesis. Proteins placed by automatic annotation (unreviewed entries).

Sub-pathway: pyridoxine 5'-phosphate from D-erythrose 4-phosphate
Step 5 of 5: pyridoxine 5'-phosphate synthase (EC 2.6.99.2). Genes: pdxJ (HNR37_001635, A0A7W7Y563)
  3-amino-2-oxopropyl phosphate + 1-deoxy-D-xylulose 5-phosphate = pyridoxine 5'-phosphate + phosphate + 2 H2O + H(+) [RHEA:15265]
